7,8-dihydroneopterin triphosphate biosynthesis in Colletotrichum salicis

Class: Cofactor biosynthesis. Proteins placed by automatic annotation (unreviewed entries).

Other members. Genes: CSAL01_02423 (A0A135UTN6)
